Galactose metabolism in Streptomyces violaceusniger Tu 4113

Class: Carbohydrate metabolism. Proteins placed by automatic annotation (unreviewed entries).

Member: galactokinase (EC 2.7.1.6). Genes: galK (Strvi_1150, G2PA99)
  alpha-D-galactose + ATP = alpha-D-galactose 1-phosphate + ADP + H(+) [RHEA:13553]
Member: UDP-glucose--hexose-1-phosphate uridylyltransferase (EC 2.7.7.12). Genes: Strvi_1148 (G2PA97)
  alpha-D-galactose 1-phosphate + UDP-alpha-D-glucose = alpha-D-glucose 1-phosphate + UDP-alpha-D-galactose [RHEA:13989]
Member: UDP-glucose 4-epimerase (EC 5.1.3.2). Genes: Strvi_2844 (G2P4D7), Strvi_1149 (G2PA98)
  UDP-alpha-D-glucose = UDP-alpha-D-galactose [RHEA:22168]
